Organism: Cytobacillus praedii. Proteins placed by automatic annotation (unreviewed entries).

Sub-pathway: L-glutamate from L-proline
Step 1 of 2: proline dehydrogenase (EC 1.5.5.2). Genes: E0Y62_23155 (A0A4R1AUD0)
  L-proline + a quinone = (S)-1-pyrroline-5-carboxylate + a quinol + H(+) [RHEA:23784]

Pathway: L-proline degradation into L-glutamate (amino-acid degradation) in Cytobacillus praedii.
